MapMan bin: Solute transport > carrier-mediated transport > manganese/calcium cation transporter (BICAT)
Species: Saccharum spontaneum
Database: MapMan bin assignment (PLAZA 5.0)
Identifier: 24.2.20
Parent bin: Solute transport > carrier-mediated transport

Genes assigned to this bin (17):
- Sspon.06G0013940-1A
- Sspon.06G0005980-3C
- Sspon.06G0002550-3C
- Sspon.06G0002550-1A
- Sspon.03G0024270-2B
- Sspon.05G0015560-2C
- Sspon.05G0015560-1A
- Sspon.06G0002550-4D
- Sspon.03G0024270-4D
- Sspon.06G0005980-4D
- Sspon.03G0024280-2C
- Sspon.06G0002550-2B
- Sspon.06G0013940-3D
- Sspon.06G0005980-2B
- Sspon.06G0005980-1A
- Sspon.06G0013940-2C
- Sspon.03G0024280-1A
